# Phosphonate and phosphinate metabolism - Bradyrhizobium ottawaense
KEGG pathway bot00440
Organism: Bradyrhizobium ottawaense (Prokaryotes > Bacteria > Alphaproteobacteria > Bradyrhizobium)
The steps and any description are KEGG's general ones. This genome's genes are matched to them by orthology.
Class: Metabolism > Metabolism of other amino acids

## Reactions
- Methylphosphonate => alpha-D-Ribose 1-methylphosphonate 5-triphosphate. ATP + Methylphosphonate <=> alpha-D-Ribose 1-methylphosphonate 5-triphosphate + Adenine (R10185, EC 2.7.8.37). Catalysed by alpha-D-ribose 1-methylphosphonate 5-triphosphate synthase subunit PhnL: phnL (CIT37_07960); alpha-D-ribose 1-methylphosphonate 5-triphosphate synthase subunit PhnI: CIT37_07975; alpha-D-ribose 1-methylphosphonate 5-triphosphate synthase subunit PhnH: phnH (CIT37_07980); alpha-D-ribose 1-methylphosphonate 5-triphosphate synthase subunit PhnG: phnG (CIT37_07985).
- alpha-D-Ribose 1-methylphosphonate 5-triphosphate => alpha-D-Ribose 1-methylphosphonate 5-phosphate. alpha-D-Ribose 1-methylphosphonate 5-triphosphate + H2O <=> alpha-D-Ribose 1-methylphosphonate 5-phosphate + Diphosphate (R10186, EC 3.6.1.63). Catalysed by alpha-D-ribose 1-methylphosphonate 5-triphosphate diphosphatase: CIT37_07955, CIT37_08020.
- alpha-D-Ribose 1-methylphosphonate 5-phosphate => Methane + alpha-D-Ribose 1,2-cyclic phosphate 5-phosphate. alpha-D-Ribose 1-methylphosphonate 5-phosphate + S-Adenosyl-L-methionine + Reduced acceptor <=> alpha-D-Ribose 1,2-cyclic phosphate 5-phosphate + Methane + L-Methionine + 5'-Deoxyadenosine + Acceptor (R10204, EC 4.7.1.1). Catalysed by alpha-D-ribose 1-methylphosphonate 5-phosphate C-P lyase: CIT37_07970.
- alpha-D-Ribose 1,2-cyclic phosphate 5-phosphate => D-Ribose 1,5-bisphosphate. alpha-D-Ribose 1,2-cyclic phosphate 5-phosphate + H2O <=> D-Ribose 1,5-bisphosphate (R10205, EC 3.1.4.55). Catalysed by phosphoribosyl 1,2-cyclic phosphate phosphodiesterase: CIT37_31325.
- 2-Aminoethylphosphonate => Phosphonoacetaldehyde. 2-Aminoethylphosphonate + Pyruvate <=> Phosphonoacetaldehyde + L-Alanine (R04152, EC 2.6.1.37). Catalysed by 2-aminoethylphosphonate-pyruvate transaminase: CIT37_02610.
